One subsystem of AGORA2 Lactobacillus mali KCTC 3596 DSM 20444, a genome-scale metabolic model of Lactobacillus mali KCTC 3596 DSM 20444, version 2.01: 20 reactions and 20 genes.
Reactions are grouped by the subsystem they have in other AGORA2 strains.

1. O-Acetyl-L-homoserine acetate-lyase, EC 2.5.1.49
   O-Acetyl-L-homoserine + Reduced thioredoxin + thiosulfate(2-) ⇌ Acetate + proton + L-homocysteine + Sulfite + Oxidized thioredoxin  (cytoplasm)
   Genes: FD00_RS09790 or FD00_RS03735 or FD00_RS09785

2. Cystathionine Beta-Synthase, EC 4.2.1.22
   L-homocysteine + L-serine → L-cystathionine + Water  (cytoplasm)
   Genes: FD00_RS07095

3. Cystathionine G-Lyase, EC 4.4.1.1
   L-cystathionine + Water → 2-Oxobutanoate + L-cysteine + Ammonium  (cytoplasm)
   Genes: FD00_RS07100 or FD00_RS08490 or FD00_RS09765

4. Cysteine Desulfhydrase, EC 4.4.1.1
   L-cysteine + Water → Hydrogen sulfide + Ammonium + Pyruvate  (cytoplasm)
   Genes: FD00_RS08490 or FD00_RS09765 or FD00_RS07100 or FD00_RS10435

5. O-acetylhomoserine (thiol)-lyase, EC 2.5.1.49
   O-Acetyl-L-homoserine + Hydrogen sulfide → Acetate + proton + L-homocysteine  (cytoplasm)
   Genes: FD00_RS09785 or FD00_RS03735 or FD00_RS09790

6. homocysteine S-methyltransferase, EC 2.1.1.10
   S-Adenosyl-L-methionine + L-homocysteine → S-Adenosyl-L-homocysteine + proton + L-methionine  (cytoplasm)
   Genes: FD00_RS03810

7. Methyltransferase, EC 2.1.1.-
   5 Methyltetrahydropteroyltri L glutamate + S-Adenosyl-L-homocysteine + proton ⇌ S-Adenosyl-L-methionine + Tetrahydropteroyltri L glutamate  (cytoplasm)
   Genes: FD00_RS10585 or FD00_RS11605

8. S-adenosylhomocysteine nucleosidase reversible, EC 3.2.2.9
   S-Adenosyl-L-homocysteine + Water ⇌ Adenine + S-Ribosyl-L-homocysteine  (cytoplasm)
   Genes: FD00_RS03475 and FD00_RS03475

9. S-ribosylhomocysteine cleavage enzyme, EC 4.4.1.21
   S-Ribosyl-L-homocysteine → 4,5-dihydroxy-2,3-pentanedione + L-homocysteine  (cytoplasm)
   Genes: FD00_RS07055

10. Homocysteine Methyltransferase, EC 2.1.1.10
   L-homocysteine + S-Methyl-L-methionine → proton + 2 L-methionine  (cytoplasm)
   Genes: FD00_RS03810

11. Methionine Adenosyltransferase, EC 2.5.1.6
   ATP + Water + L-methionine → S-Adenosyl-L-methionine + hydrogenphosphate + Diphosphate  (cytoplasm)
   Genes: FD00_RS11625

12. L-methionine-S-oxide reductase, reversible, EC 1.8.4.13, 1.8.4.14
   L-Methionine Sulfoxide + Reduced thioredoxin ⇌ Water + L-methionine + Oxidized thioredoxin  (cytoplasm)
   Genes: FD00_RS04360 or FD00_RS02245

13. 5 methyltetrahydropteroyltriglutamate homocysteine S methyltransferase, EC 2.1.1.14
   5 Methyltetrahydropteroyltri L glutamate + L-homocysteine → L-methionine + Tetrahydropteroyltri L glutamate  (cytoplasm)
   Genes: FD00_RS11605 or FD00_RS10585

14. O-succinylhomoserine lyase (H2S), irreversible, EC 4.2.99.9
   Hydrogen sulfide + O-Succinyl-L-homoserine → proton + L-homocysteine + Succinate  (cytoplasm)
   Genes: FD00_RS03735 or FD00_RS09790 or FD00_RS09785

15. O-succinylhomoserine lyase reversible, EC 4.2.99.9
   L-cysteine + O-Succinyl-L-homoserine ⇌ L-cystathionine + proton + Succinate  (cytoplasm)
   Genes: FD00_RS08485

16. cystathionine b-lyase, EC 4.4.1.8
   L-cystathionine + Water → L-homocysteine + Ammonium + Pyruvate  (cytoplasm)
   Genes: FD00_RS10435

17. O-Acetyl-L-homoserine succinate-lyase (adding cysteine), EC 2.5.1.48
   O-Acetyl-L-homoserine + L-cysteine → Acetate + L-cystathionine + proton  (cytoplasm)
   Genes: FD00_RS08485

18. homoserine O-succinyltransferase, EC 2.3.1.46
   L-homoserine + Succinyl-CoA → Coenzyme A + O-Succinyl-L-homoserine  (cytoplasm)
   Genes: FD00_RS08480 or FD00_RS05545

19. O-succinylhomoserine lyase (elimination)
   Water + O-Succinyl-L-homoserine → 2-Oxobutanoate + proton + Ammonium + Succinate  (cytoplasm)
   Genes: FD00_RS08485

20. 2-keto-4-methylthiobutyrate transamination, EC 2.6.1.5, 2.6.1.57
   2-keto-4-methylthiobutyrate + L-glutamate → 2-Oxoglutarate + L-methionine  (cytoplasm)
   Genes: FD00_RS09885

Genes: FD00_RS10585, FD00_RS11605, FD00_RS03475, FD00_RS09785, FD00_RS03735, FD00_RS09790, FD00_RS08490, FD00_RS09765, FD00_RS07100, FD00_RS10435, FD00_RS07095, FD00_RS03810, FD00_RS08480, FD00_RS05545, FD00_RS11625, FD00_RS08485, FD00_RS04360, FD00_RS02245, FD00_RS07055, FD00_RS09885

Subsystem: Methionine and cysteine metabolism